Histidine metabolism in Micromonospora lupini str Lupac 08
Subsystem of EMBL GEMs Micromonospora lupini str Lupac 08, a genome-scale metabolic model of Micromonospora lupini str Lupac 08. It holds 16 reactions and 18 genes.
The model file names no subsystems; reactions are grouped by the subsystem or pathway that their identifiers have in BiGG, VMH, KEGG or MetaCyc, so a group may be only a fragment of its pathway.

- Allantoate + H2O <=> (-)-Ureidoglycolate + Urea in the cytosol. Allantoate amidinohydrolase  reversible (EC 3.5.3.4), encoded by WP_007456130.1.
- ATP + Alpha-D-Ribose 5-phosphate <=> AMP + H+ + 5-Phospho-alpha-D-ribose 1-diphosphate in the cytosol. Phosphoribosylpyrophosphate synthetase (EC 2.7.6.1), encoded by WP_007455396.1 or WP_007464763.1.
- ATP + 5-Phospho-alpha-D-ribose 1-diphosphate => Diphosphate + 1-(5-Phosphoribosyl)-ATP in the cytosol. ATP phosphoribosyltransferase (EC 2.4.2.17), encoded by WP_007458410.1.
- H2O + 1-(5-Phosphoribosyl)-ATP => H+ + Diphosphate + 1-(5-Phosphoribosyl)-AMP in the cytosol. Phosphoribosyl-ATP pyrophosphatase (EC 3.6.1.31), encoded by WP_007458408.1.
- H2O + 1-(5-Phosphoribosyl)-AMP => 1-(5-Phosphoribosyl)-5-[(5-phosphoribosylamino)methylideneamino]imidazole-4-carboxamide in the cytosol. Phosphoribosyl-AMP cyclohydrolase (EC 3.5.4.19), encoded by WP_039908765.1.
- 1-(5-Phosphoribosyl)-5-[(5-phosphoribosylamino)methylideneamino]imidazole-4-carboxamide <=> 5-[(5-phospho-1-deoxyribulos-1-ylamino)methylideneamino]-1-(5-phosphoribosyl)imidazole-4-carboxamide in the cytosol. 1-(5-phosphoribosyl)-5-[(5-phosphoribosylamino)methylideneamino)imidazole-4-carboxamide isomerase (EC 5.3.1.16), encoded by WP_007462977.1.
- L-Glutamine + 5-[(5-phospho-1-deoxyribulos-1-ylamino)methylideneamino]-1-(5-phosphoribosyl)imidazole-4-carboxamide => 5-Amino-1-(5-Phospho-D-ribosyl)imidazole-4-carboxamide + D-erythro-1-(Imidazol-4-yl)glycerol 3-phosphate + L-Glutamate + H+ in the cytosol. Imidazole-glycerol-3-phosphate synthase (EC 4.1.3.-), encoded by WP_007462965.1.
- D-erythro-1-(Imidazol-4-yl)glycerol 3-phosphate => H2O + 3-(Imidazol-4-yl)-2-oxopropyl phosphate in the cytosol. Imidazoleglycerol-phosphate dehydratase (EC 4.2.1.19), encoded by WP_007462985.1.
- L-Glutamate + 3-(Imidazol-4-yl)-2-oxopropyl phosphate => 2-Oxoglutarate + L-Histidinol phosphate in the cytosol. Histidinol-phosphate transaminase (EC 2.6.1.9), encoded by WP_007462988.1 or WP_007465996.1 or WP_039908927.1.
- H2O + L-Histidinol phosphate => L-Histidinol + Phosphate in the cytosol. Histidinol-phosphatase (EC 3.1.3.15), encoded by WP_007465483.1.
- H2O + L-Histidinol + 2 NAD+ => 3 H+ + L-Histidine + 2 NADH in the cytosol. Histidinol dehydrogenase (EC 1.1.1.23), encoded by WP_007462990.1.
- L-Histidine => Ammonium + Urocanate in the cytosol. Histidase r (EC 4.3.1.3), encoded by WP_007456126.1.
- H2O + Urocanate => 4-Imidazolone-5-propanoate in the cytosol. Urocanase (EC 4.2.1.49), encoded by WP_007456132.1.
- H2O + 4-Imidazolone-5-propanoate => H+ + N-Formimidoyl-L-glutamate in the cytosol. Imidazolonepropionase (EC 3.5.2.7), encoded by WP_007456127.1.
- 2 H+ + H2O + N-Formimidoyl-L-glutamate => Ammonia + N-Formyl-L-glutamate in the cytosol. FORGLUIH (EC 3.5.3.13), encoded by WP_007456129.1.
- H2O + N-Formyl-L-glutamate => Formate + L-Glutamate + 2 H+ in the cytosol. N-Formyl-L-glutamate amidohydrolase (EC 3.5.1.68), no gene assigned.

Genes: WP_007456130.1, WP_007458410.1, WP_007456129.1, WP_007456126.1, WP_007462990.1, WP_007465483.1, WP_007462988.1, WP_007465996.1, WP_039908927.1, WP_007462965.1, WP_007462985.1, WP_007456127.1, WP_039908765.1, WP_007458408.1, WP_007462977.1, WP_007455396.1, WP_007464763.1, WP_007456132.1